KBase model GCF_000015205.1: Valine, leucine and isoleucine degradation
Organism: Pyrobaculum islandicum DSM 4184
9 reactions and 5 genes.
The model file names no subsystems; reactions are grouped by the subsystem or pathway that their identifiers have in BiGG, VMH, KEGG or MetaCyc, so a group may be only a fragment of its pathway.

1. (2S,3S)-3-hydroxy-2-methylbutanoyl-CoA:NAD+ oxidoreductase, EC 1.1.1.178, 1.1.1.35
   NAD + 2-methyl-3-hydroxy-butyryl-CoA <=> NADH + H+ + 2-Methylacetoacetyl-CoA  (cytosol)
   Genes: PISL_RS07355
   KEGG R04203

2. acetyl-CoA:propanoyl-CoA 2-C-acetyltransferase, EC 2.3.1.16, 2.3.1.9
   Acetyl-CoA + Propionyl-CoA <=> CoA + 2-Methylacetoacetyl-CoA  (cytosol)
   Genes: PISL_RS06685 and PISL_RS00160
   KEGG R00927

3. (S)-3-Hydroxyisobutyryl-CoA hydro-lyase, EC 4.2.1.17
   H2O + Methacrylyl-CoA <=> (S)-3-Hydroxyisobutyryl-CoA  (cytosol)
   Genes: PISL_RS08580
   KEGG R04224

4. (2S,3S)-3-Hydroxy-2-methylbutanoyl-CoA hydro-liase, EC 4.2.1.17
   2-methyl-3-hydroxy-butyryl-CoA <=> H2O + Tiglyl-CoA  (cytosol)
   Genes: PISL_RS08580
   KEGG R04204

5. L-Valine:NAD+ oxidoreductase(deaminating), EC 1.4.1.-, 1.4.1.23, 1.4.1.9
   NADH + NH3 + H+ + 3-Methyl-2-oxobutanoate => H2O + NAD + L-Valine  (cytosol)
   KEGG R01434

6. (S)-3-Hydroxy-3-methylglutaryl-CoA hydro-lyase (trans-3-methylglutaconyl-CoA-forming), EC 4.2.1.18
   HMG-CoA => H2O + 3-Methylglutaconyl-CoA  (cytosol)
   KEGG R02085

7. 3-Methylcrotonoyl-CoA:carbon-dioxide ligase (ADP-forming), EC 6.4.1.4
   ADP + Phosphate + H+ + 3-Methylglutaconyl-CoA => ATP + H2CO3 + Dimethylacryloyl-CoA  (cytosol)
   KEGG R04138

8. 3-Methylbutanoyl-CoA:(acceptor) 2,3-oxidoreductase, EC 1.3.8.4, 1.3.99.10, 1.3.99.3
   FADH2 + Dimethylacryloyl-CoA => FAD + H+ + Isovaleryl-CoA  (cytosol)
   Genes: PISL_RS09520
   KEGG R04095

9. L-leucine:NAD+ oxidoreductase(deaminating), EC 1.4.1.9
   NADH + NH3 + H+ + 4MOP => H2O + NAD + L-Leucine  (cytosol)
   KEGG R01088

Genes: PISL_RS07355, PISL_RS08580, PISL_RS09520, PISL_RS06685, PISL_RS00160